Butanoate metabolism in Borrelia anserina Es
Subsystem of EMBL GEMs Borrelia anserina Es, a genome-scale metabolic model of Borrelia anserina Es. It holds 3 reactions and 1 gene.
The model file names no subsystems; reactions are grouped by the subsystem or pathway that their identifiers have in BiGG, VMH, KEGG or MetaCyc, so a group may be only a fragment of its pathway.

1. Butyrate kinase (BUTKr), EC 2.7.2.7
   ATP + Butyrate (n-C4:0) → ADP + Butanoyl phosphate  (cytosol)

2. Phosphate butyryltransferase (PBUTT), EC 2.3.1.19
   Butanoyl-CoA + Phosphate ⇌ Coenzyme A + Butanoyl phosphate  (cytosol)
   Genes: WP_038443411.1

3. HCO3 equilibration reaction (HCO3E), EC 4.2.1.1
   CO2 + H2O ⇌ H+ + Bicarbonate  (cytosol)
   Genes: none (spontaneous)